Clusters of the STRING functional association network
Organism: Sphaceloma murrayae
Each line gives the genes, then the name.

CIA1 (Probable cytosolic iron-sulfur protein assembly protein 1); CAC42_6770 (Uncharacterized protein); DRE2 (Fe-S cluster assembly protein DRE2); CAC42_6879 (Uncharacterized protein); CAC42_6662 (Glutaredoxin); CAC42_8138 (Uncharacterized protein); CAC42_2329 (Uncharacterized protein); CAC42_4120 (Iron donor protein CyaY); CAC42_4382 (Zinc finger CCCH domain-containing protein 45); CAC42_7986 (Uncharacterized protein); CAC42_4381 (Uncharacterized protein); CAC42_4628 (Cysteine desulfurase, mitochondrial); CFD1 (Cytosolic Fe-S cluster assembly factor CFD1); CAC42_4849 (NifU-like protein); CAC42_4794 (Fe-S_biosyn domain-containing protein); CAC42_4963 (Aminotran_5 domain-containing protein); CAC42_7266 (Fe-S_biosyn domain-containing protein); TAH18 (NADPH-dependent diflavin oxidoreductase 1); CAC42_8101 (Iron-sulfur cluster assembly protein); CAC42_3621 (Fe-S protein assembly co-chaperone HscB); CAC42_3624 (Monothiol glutaredoxin-4); NBP35 (Cytosolic Fe-S cluster assembly factor NBP35); CAC42_7891 (Fe_hyd_lg_C domain-containing protein); CAC42_7909 (Aminotran_5 domain-containing protein); CAC42_2822 (MIP18 family protein); CAC42_969 (Cystathionine beta-lyase); CAC42_1498 (Iron-sulfur clusters transporter atm1, mitochondrial) -> Iron-sulfur cluster assembly, and BolA protein
CAC42_6770 (Uncharacterized protein); CAC42_6879 (Uncharacterized protein); CAC42_6662 (Glutaredoxin); CAC42_8138 (Uncharacterized protein); CAC42_4120 (Iron donor protein CyaY); CAC42_4382 (Zinc finger CCCH domain-containing protein 45); CAC42_4381 (Uncharacterized protein); CAC42_4628 (Cysteine desulfurase, mitochondrial); CAC42_4849 (NifU-like protein); CAC42_4794 (Fe-S_biosyn domain-containing protein); CAC42_4963 (Aminotran_5 domain-containing protein); CAC42_7266 (Fe-S_biosyn domain-containing protein); CAC42_8101 (Iron-sulfur cluster assembly protein); CAC42_3621 (Fe-S protein assembly co-chaperone HscB); CAC42_3624 (Monothiol glutaredoxin-4); CAC42_7909 (Aminotran_5 domain-containing protein); CAC42_969 (Cystathionine beta-lyase) -> Mitochondrial iron-sulfur cluster biogenesis, and BolA protein
CAC42_4120 (Iron donor protein CyaY); CAC42_4381 (Uncharacterized protein); CAC42_4628 (Cysteine desulfurase, mitochondrial); CAC42_4849 (NifU-like protein); CAC42_4794 (Fe-S_biosyn domain-containing protein); CAC42_7266 (Fe-S_biosyn domain-containing protein); CAC42_8101 (Iron-sulfur cluster assembly protein); CAC42_3621 (Fe-S protein assembly co-chaperone HscB); CAC42_7909 (Aminotran_5 domain-containing protein); CAC42_969 (Cystathionine beta-lyase) -> Mitochondrial iron-sulfur cluster biogenesis, and Fe-S cluster assembly domain superfamily
CAC42_4120 (Iron donor protein CyaY); CAC42_4381 (Uncharacterized protein); CAC42_4628 (Cysteine desulfurase, mitochondrial); CAC42_8101 (Iron-sulfur cluster assembly protein); CAC42_7909 (Aminotran_5 domain-containing protein) -> Mitochondrial iron-sulfur cluster biogenesis
CAC42_4849 (NifU-like protein); CAC42_4794 (Fe-S_biosyn domain-containing protein); CAC42_7266 (Fe-S_biosyn domain-containing protein); CAC42_3621 (Fe-S protein assembly co-chaperone HscB); CAC42_969 (Cystathionine beta-lyase) -> FeS cluster biogenesis, and [2Fe-2S] cluster assembly
CAC42_6770 (Uncharacterized protein); CAC42_6879 (Uncharacterized protein); CAC42_6662 (Glutaredoxin); CAC42_8138 (Uncharacterized protein); CAC42_3624 (Monothiol glutaredoxin-4) -> BolA protein, and Glutaredoxin, PICOT-like
CIA1 (Probable cytosolic iron-sulfur protein assembly protein 1); DRE2 (Fe-S cluster assembly protein DRE2); CAC42_7986 (Uncharacterized protein); CFD1 (Cytosolic Fe-S cluster assembly factor CFD1); TAH18 (NADPH-dependent diflavin oxidoreductase 1); CAC42_7891 (Fe_hyd_lg_C domain-containing protein); CAC42_2822 (MIP18 family protein) -> CIA complex, and Fe-S cluster assembly domain superfamily
CAC42_2621 (Hydroxyacylglutathione hydrolase); CAC42_2296 (Molybdenum cofactor sulfurase); CAC42_4201 (Sulfite oxidase); CAC42_7003 (Molybdenum cofactor biosynthesis protein 1); CAC42_2993 (Lactamase_B domain-containing protein); hxB (Molybdenum cofactor sulfurase); CAC42_22 (Polyketide_cyc domain-containing protein); CAC42_7589 (Lactamase_B domain-containing protein); CAC42_5333 (Molybdopterin molybdenumtransferase); cnxH (Molybdopterin synthase catalytic subunit); CAC42_7919 (ADP-ribosylation factor GTPase-activating protein glo3); CAC42_5706 (Protein bfr2); CAC42_1209 (Lactamase_B domain-containing protein); CAC42_1297 (tRNA threonylcarbamoyladenosine dehydratase); CAC42_492 (Uncharacterized protein); CAC42_471 (Lactoylglutathione lyase) -> Prosthetic group metabolic process, and Metallo-beta-lactamase superfamily
CAC42_2621 (Hydroxyacylglutathione hydrolase); CAC42_4201 (Sulfite oxidase); CAC42_2993 (Lactamase_B domain-containing protein); CAC42_1209 (Lactamase_B domain-containing protein); CAC42_492 (Uncharacterized protein); CAC42_471 (Lactoylglutathione lyase) -> Methylglyoxal catabolic process, and Sulfide oxidation to sulfate
CAC42_2296 (Molybdenum cofactor sulfurase); CAC42_7003 (Molybdenum cofactor biosynthesis protein 1); hxB (Molybdenum cofactor sulfurase); CAC42_5333 (Molybdopterin molybdenumtransferase); cnxH (Molybdopterin synthase catalytic subunit) -> Prosthetic group metabolic process
CAC42_3761 (Uncharacterized protein); CAC42_4360 (Uncharacterized protein); CAC42_7144 (Ferrochelatase); cprA (NADPH--cytochrome P450 reductase); CAC42_2572 (Porphobilinogen deaminase); CAC42_2576 (Uncharacterized protein); CAC42_1492 (Delta-aminolevulinic acid dehydratase); CAC42_5636 (Uroporphyrinogen decarboxylase); CAC42_2940 (Protoporphyrinogen oxidase); CAC42_2974 (Uroporphyrinogen-III synthase); CAC42_3359 (Siroheme biosynthesis protein met8) -> Heme metabolic process
CAC42_4360 (Uncharacterized protein); CAC42_2572 (Porphobilinogen deaminase); CAC42_1492 (Delta-aminolevulinic acid dehydratase); CAC42_2974 (Uroporphyrinogen-III synthase); CAC42_3359 (Siroheme biosynthesis protein met8) -> Putative NAD(P)-binding, and Protoporphyrinogen IX metabolic process
CAC42_3585 (Uncharacterized protein); CAC42_7381 (BPL/LPL catalytic domain-containing protein); CAC42_7485 (Lipoyl synthase, mitochondrial); CAC42_7500 (Octanoyltransferase); CAC42_7528 (Pyridoxamine 5'-phosphate oxidase) -> Lipoic acid metabolism
CAC42_1362 (Uncharacterized protein); CAC42_6700 (Uncharacterized protein); CAC42_6701 (Mitochondrial peroxiredoxin PRX1); CAC42_6842 (Uncharacterized protein); CAC42_1648 (Uncharacterized protein); CAC42_3676 (Mitochondria fission 1 protein); CAC42_3758 (Aminopeptidase); CAC42_3778 (Uncharacterized protein); CAC42_2114 (Glutathione S-transferase 3); CAC42_2246 (Uncharacterized protein); CAC42_2323 (Glutathione S-transferase 3); CAC42_667 (Mitochondrial peroxiredoxin PRX1); CAC42_8181 (Glutathione S-transferase 3); CAC42_620 (Glutathione synthetase); CAC42_6393 (Uncharacterized protein); CAC42_85 (Aldo_ket_red domain-containing protein); CAC42_4616 (Uncharacterized protein); CAC42_4626 (Glutathione peroxidase); CAC42_5007 (Glutathione S-transferase 3); CAC42_6974 (4,5-DOPA dioxygenase extradiol); CAC42_7134 (Microsomal glutathione S-transferase 3); CAC42_3057 (Uncharacterized protein); CAC42_3066 (Sphingolipid C9-methyltransferase 2); CAC42_3947 (Uncharacterized protein); CAC42_29 (Gamma-glutamyltranspeptidase 1); CAC42_47 (Aminopeptidase); CAC42_3952 (2,3-bisphosphoglycerate-dependent phosphoglycerate mutase); CAC42_5255 (Uncharacterized protein); CAC42_1790 (M20_dimer domain-containing protein); CAC42_1881 (Elongation factor 1-gamma 1); CAC42_1779 (Gamma-glutamyltranspeptidase 1); CAC42_7357 (Uncharacterized protein); CAC42_5543 (Uncharacterized protein); CAC42_5744 (Uncharacterized protein); CAC42_1210 (NAD(P)-bd_dom domain-containing protein); CAC42_1286 (Glutathione S-transferase omega-like 2); CAC42_1280 (Uncharacterized protein) -> Glutathione metabolic process, and Glutathione metabolism
CAC42_1362 (Uncharacterized protein); CAC42_1648 (Uncharacterized protein); CAC42_3676 (Mitochondria fission 1 protein); CAC42_3778 (Uncharacterized protein); CAC42_2114 (Glutathione S-transferase 3); CAC42_2246 (Uncharacterized protein); CAC42_2323 (Glutathione S-transferase 3); CAC42_667 (Mitochondrial peroxiredoxin PRX1); CAC42_8181 (Glutathione S-transferase 3); CAC42_6393 (Uncharacterized protein); CAC42_4626 (Glutathione peroxidase); CAC42_5007 (Glutathione S-transferase 3); CAC42_6974 (4,5-DOPA dioxygenase extradiol); CAC42_7134 (Microsomal glutathione S-transferase 3); CAC42_3057 (Uncharacterized protein); CAC42_3066 (Sphingolipid C9-methyltransferase 2); CAC42_3947 (Uncharacterized protein); CAC42_3952 (2,3-bisphosphoglycerate-dependent phosphoglycerate mutase); CAC42_1881 (Elongation factor 1-gamma 1); CAC42_1779 (Gamma-glutamyltranspeptidase 1); CAC42_7357 (Uncharacterized protein); CAC42_5543 (Uncharacterized protein); CAC42_1210 (NAD(P)-bd_dom domain-containing protein); CAC42_1286 (Glutathione S-transferase omega-like 2); CAC42_1280 (Uncharacterized protein) -> Glutathione transferase activity, and Glutathione peroxidase activity
CAC42_1648 (Uncharacterized protein); CAC42_3676 (Mitochondria fission 1 protein); CAC42_3778 (Uncharacterized protein); CAC42_2114 (Glutathione S-transferase 3); CAC42_2246 (Uncharacterized protein); CAC42_2323 (Glutathione S-transferase 3); CAC42_667 (Mitochondrial peroxiredoxin PRX1); CAC42_8181 (Glutathione S-transferase 3); CAC42_6393 (Uncharacterized protein); CAC42_4626 (Glutathione peroxidase); CAC42_6974 (4,5-DOPA dioxygenase extradiol); CAC42_7134 (Microsomal glutathione S-transferase 3); CAC42_3066 (Sphingolipid C9-methyltransferase 2); CAC42_3947 (Uncharacterized protein); CAC42_3952 (2,3-bisphosphoglycerate-dependent phosphoglycerate mutase); CAC42_1881 (Elongation factor 1-gamma 1); CAC42_1779 (Gamma-glutamyltranspeptidase 1); CAC42_7357 (Uncharacterized protein); CAC42_5543 (Uncharacterized protein); CAC42_1280 (Uncharacterized protein) -> Glutathione transferase activity, and Glutathione peroxidase activity
CAC42_1648 (Uncharacterized protein); CAC42_2246 (Uncharacterized protein); CAC42_2323 (Glutathione S-transferase 3); CAC42_667 (Mitochondrial peroxiredoxin PRX1); CAC42_8181 (Glutathione S-transferase 3); CAC42_4626 (Glutathione peroxidase); CAC42_7134 (Microsomal glutathione S-transferase 3); CAC42_3066 (Sphingolipid C9-methyltransferase 2); CAC42_3947 (Uncharacterized protein); CAC42_1881 (Elongation factor 1-gamma 1); CAC42_1779 (Gamma-glutamyltranspeptidase 1); CAC42_5543 (Uncharacterized protein); CAC42_1280 (Uncharacterized protein) -> Glutathione transferase activity, and Glutathione peroxidase activity
CAC42_2246 (Uncharacterized protein); CAC42_2323 (Glutathione S-transferase 3); CAC42_8181 (Glutathione S-transferase 3); CAC42_4626 (Glutathione peroxidase); CAC42_7134 (Microsomal glutathione S-transferase 3); CAC42_1779 (Gamma-glutamyltranspeptidase 1); CAC42_5543 (Uncharacterized protein); CAC42_1280 (Uncharacterized protein) -> Glutathione peroxidase activity, and Oxidoreductase activity, acting on phosphorus or arsenic in donors
CAC42_620 (Glutathione synthetase); CAC42_85 (Aldo_ket_red domain-containing protein); CAC42_4616 (Uncharacterized protein); CAC42_29 (Gamma-glutamyltranspeptidase 1); CAC42_1790 (M20_dimer domain-containing protein) -> Glutathione synthesis and recycling
CAC42_6766 (Peroxiredoxin TSA1); CAC42_1671 (Uncharacterized protein); CAC42_2049 (Peroxiredoxin); CAC42_2120 (Catalase domain-containing protein); CAC42_2202 (Peptide-methionine (R)-S-oxide reductase); CAC42_4095 (PMSR domain-containing protein); CAC42_129 (Glutaredoxin); CAC42_4916 (Catalase-1 isoform B); katG (Catalase-peroxidase); CAC42_4007 (Catalase); CAC42_3583 (6-phosphofructokinase); CAC42_6129 (Thioredoxin); CAC42_5226 (DJ-1_PfpI domain-containing protein); CAC42_5393 (Uncharacterized protein); CAC42_5394 (Iron-sulfur clusters transporter atm1, mitochondrial); CAC42_6023 (Protein disulfide-isomerase tigA); CAC42_5392 (Uncharacterized protein); CAC42_7731 (Sod_Cu domain-containing protein); CAC42_7917 (Monothiol glutaredoxin-7); CAC42_5772 (BTB domain-containing protein); CAC42_5831 (Thioredoxin domain-containing protein); CAC42_2759 (alpha-1,2-Mannosidase); CAC42_2820 (Uncharacterized protein); CAC42_1088 (Protein disulfide-isomerase); CAC42_1089 (Autophagy-related protein); CAC42_1517 (Peroxiredoxin); CAC42_1623 (General negative regulator of transcription subunit 3) -> Mixed, incl. Thioredoxin domain, and Catalase activity
CAC42_6766 (Peroxiredoxin TSA1); CAC42_1671 (Uncharacterized protein); CAC42_2049 (Peroxiredoxin); CAC42_2202 (Peptide-methionine (R)-S-oxide reductase); CAC42_4095 (PMSR domain-containing protein); CAC42_6129 (Thioredoxin); CAC42_5393 (Uncharacterized protein); CAC42_6023 (Protein disulfide-isomerase tigA); CAC42_5392 (Uncharacterized protein); CAC42_5831 (Thioredoxin domain-containing protein); CAC42_2759 (alpha-1,2-Mannosidase); CAC42_2820 (Uncharacterized protein); CAC42_1088 (Protein disulfide-isomerase); CAC42_1089 (Autophagy-related protein); CAC42_1517 (Peroxiredoxin) -> Thioredoxin domain, and Protein repair
CAC42_1671 (Uncharacterized protein); CAC42_5831 (Thioredoxin domain-containing protein); CAC42_2759 (alpha-1,2-Mannosidase); CAC42_2820 (Uncharacterized protein); CAC42_1088 (Protein disulfide-isomerase); CAC42_1089 (Autophagy-related protein) -> Protein disulfide isomerase activity, and Amino-acid transport
CAC42_6766 (Peroxiredoxin TSA1); CAC42_2049 (Peroxiredoxin); CAC42_6129 (Thioredoxin); CAC42_5392 (Uncharacterized protein); CAC42_1517 (Peroxiredoxin) -> Antioxidant, and Thioredoxin
CAC42_6825 (DNA-directed RNA polymerase subunit beta); CAC42_8179 (RPA43_OB domain-containing protein); CAC42_878 (DNA-directed RNA polymerase I subunit rpa49); CAC42_8105 (DNA-directed RNA polymerase subunit); CAC42_5848 (DNA-directed RNA polymerases I and III subunit RPAC1); CAC42_1237 (DNA-directed RNA polymerases I, II, and III subunit RPABC2) -> RNA polymerase I complex
CAC42_2120 (Catalase domain-containing protein); CAC42_4007 (Catalase); CAC42_3583 (6-phosphofructokinase); CAC42_5226 (DJ-1_PfpI domain-containing protein); CAC42_7731 (Sod_Cu domain-containing protein) -> Glyoxal metabolic process, and Catalase superfamily
CAC42_747 (2-alkenal reductase (NADP(+)-dependent)); CAC42_6375 (Leukotriene A(4) hydrolase); CAC42_4569 (Uncharacterized protein); CAC42_4869 (Uncharacterized protein); CAC42_8124 (APH domain-containing protein); CAC42_2579 (tRNA dimethylallyltransferase); CAC42_2910 (3-oxoacyl); CAC42_3310 (Acyl-CoA dehydrogenase family member 10); CAC42_3420 (NADH oxidase); CAC42_955 (2-alkenal reductase (NADP(+)-dependent)) -> Mixed, incl. Oxidoreductase, N-terminal domain, and Aflatoxin metabolic process
CAC42_6375 (Leukotriene A(4) hydrolase); CAC42_4569 (Uncharacterized protein); CAC42_2579 (tRNA dimethylallyltransferase); CAC42_2910 (3-oxoacyl); CAC42_3420 (NADH oxidase) -> Biosynthesis of EPA-derived SPMs, and IPP transferase
CAC42_6488 (Thioredoxin domain-containing protein); CAC42_6680 (Peroxiredoxin); CAC42_36 (Uncharacterized protein); CAC42_1473 (Uncharacterized protein); CAC42_5685 (Structural maintenance of chromosomes protein 4) -> Latent infection - Other responses of Mtb to phagocytosis, and Cationic antimicrobial peptide (CAMP) resistance
CAC42_6508 (Uncharacterized protein); CAC42_6494 (L51_S25_CI-B8 domain-containing protein); CAC42_6807 (Uncharacterized protein); CAC42_1670 (Uncharacterized protein); CAC42_3755 (NADH dehydrogenase (Quinone), G subunit); CAC42_3776 (Cytochrome b-c1 complex subunit 2, mitochondrial); CAC42_2617 (NADH-ubiquinone oxidoreductase 21 subunit); CAC42_1694 (NADH-ubiquinone oxidoreductase subunit, mitochondrial); CAC42_2193 (Complex1_30kDa domain-containing protein); CAC42_2099 (Pyrid_ox_like domain-containing protein); CAC42_8183 (Uncharacterized protein); CAC42_724 (NAD(P)-bd_dom domain-containing protein); CAC42_2667 (Uncharacterized protein); CAC42_630 (Uncharacterized protein); CAC42_864 (NmrA domain-containing protein); CAC42_709 (Uncharacterized protein); CAC42_849 (Uncharacterized protein); CAC42_812 (NADH dehydrogenase [ubiquinone] 1 alpha subcomplex subunit); CAC42_4338 (Uncharacterized protein); CAC42_4412 (Cytochrome b-c1 complex subunit Rieske, mitochondrial); CAC42_4474 (U3 small nucleolar RNA-associated protein 22); CAC42_121 (NADH dehydrogenase); CAC42_149 (Uncharacterized protein); CAC42_218 (Lactobacillus shifted protein isoform B); CAC42_134 (NADH dehydrogenase); CAC42_89 (NADH dehydrogenase [ubiquinone] flavoprotein 1, mitochondrial); CAC42_4573 (Uncharacterized protein); CAC42_4785 (Uncharacterized protein); CAC42_4657 (Cytochrome c oxidase subunit 6B); CAC42_6991 (Uncharacterized protein); CAC42_7197 (NADH-ubiquinone oxidoreductase 20 subunit); CAC42_3006 (Protein FMP52, mitochondrial); CAC42_3199 (ABC1 family protein, mitochondrial); CAC42_3217 (Cytochrome c1, heme protein, mitochondrial); CAC42_3967 (UPF0676 protein); CAC42_7626 (Uncharacterized protein); CAC42_5261 (Uncharacterized protein); CAC42_5268 (Uncharacterized protein); CAC42_5309 (NADH-ubiquinone oxidoreductase subunit, mitochondrial); CAC42_5448 (Calcium-binding mitochondrial carrier SAL1); CAC42_6110 (Uncharacterized protein); CAC42_2543 (Mitochondrial-processing peptidase subunit alpha); CAC42_7532 (Cytochrome c oxidase subunit 6A, mitochondrial); CAC42_7911 (Peroxisomal membrane protein LPX1); CAC42_7954 (NADH-ubiquinone oxidoreductase); CAC42_1462 (NADH-ubiquinone oxidoreductase 19.3 kDa subunit, mitochondrial); CAC42_1472 (Cytochrome b-c1 complex subunit 7); CAC42_5847 (NADH-ubiquinone oxidoreductase 49 kDa subunit, mitochondrial); CAC42_2894 (Uncharacterized protein); CAC42_2930 (Uncharacterized protein); CAC42_2933 (Uncharacterized protein); CAC42_2960 (NADH-ubiquinone oxidoreductase subunit, mitochondrial); CAC42_2682 (Uncharacterized protein); CAC42_2886 (Cytochrome c oxidase subunit 4, mitochondrial); CAC42_3538 (Cytochrome c oxidase subunit 6, mitochondrial); CAC42_1018 (Uncharacterized protein); CAC42_1077 (Uncharacterized protein); CAC42_1200 (Uncharacterized protein); CAC42_889 (Uncharacterized protein); CAC42_429 (Epimerase domain-containing protein) -> Respirasome, and NAD(P)H-binding
CAC42_6508 (Uncharacterized protein); CAC42_6494 (L51_S25_CI-B8 domain-containing protein); CAC42_6807 (Uncharacterized protein); CAC42_1670 (Uncharacterized protein); CAC42_3755 (NADH dehydrogenase (Quinone), G subunit); CAC42_3776 (Cytochrome b-c1 complex subunit 2, mitochondrial); CAC42_2617 (NADH-ubiquinone oxidoreductase 21 subunit); CAC42_1694 (NADH-ubiquinone oxidoreductase subunit, mitochondrial); CAC42_2193 (Complex1_30kDa domain-containing protein); CAC42_2099 (Pyrid_ox_like domain-containing protein); CAC42_724 (NAD(P)-bd_dom domain-containing protein); CAC42_2667 (Uncharacterized protein); CAC42_864 (NmrA domain-containing protein); CAC42_709 (Uncharacterized protein); CAC42_849 (Uncharacterized protein); CAC42_812 (NADH dehydrogenase [ubiquinone] 1 alpha subcomplex subunit); CAC42_4338 (Uncharacterized protein); CAC42_4412 (Cytochrome b-c1 complex subunit Rieske, mitochondrial); CAC42_4474 (U3 small nucleolar RNA-associated protein 22); CAC42_121 (NADH dehydrogenase); CAC42_149 (Uncharacterized protein); CAC42_218 (Lactobacillus shifted protein isoform B); CAC42_134 (NADH dehydrogenase); CAC42_89 (NADH dehydrogenase [ubiquinone] flavoprotein 1, mitochondrial); CAC42_4573 (Uncharacterized protein); CAC42_4657 (Cytochrome c oxidase subunit 6B); CAC42_6991 (Uncharacterized protein); CAC42_7197 (NADH-ubiquinone oxidoreductase 20 subunit); CAC42_3006 (Protein FMP52, mitochondrial); CAC42_3199 (ABC1 family protein, mitochondrial); CAC42_3217 (Cytochrome c1, heme protein, mitochondrial); CAC42_3967 (UPF0676 protein); CAC42_7626 (Uncharacterized protein); CAC42_5261 (Uncharacterized protein); CAC42_5309 (NADH-ubiquinone oxidoreductase subunit, mitochondrial); CAC42_5448 (Calcium-binding mitochondrial carrier SAL1); CAC42_2543 (Mitochondrial-processing peptidase subunit alpha); CAC42_7532 (Cytochrome c oxidase subunit 6A, mitochondrial); CAC42_7911 (Peroxisomal membrane protein LPX1); CAC42_7954 (NADH-ubiquinone oxidoreductase); CAC42_1462 (NADH-ubiquinone oxidoreductase 19.3 kDa subunit, mitochondrial); CAC42_1472 (Cytochrome b-c1 complex subunit 7); CAC42_5847 (NADH-ubiquinone oxidoreductase 49 kDa subunit, mitochondrial); CAC42_2894 (Uncharacterized protein); CAC42_2930 (Uncharacterized protein); CAC42_2933 (Uncharacterized protein); CAC42_2960 (NADH-ubiquinone oxidoreductase subunit, mitochondrial); CAC42_2682 (Uncharacterized protein); CAC42_2886 (Cytochrome c oxidase subunit 4, mitochondrial); CAC42_3538 (Cytochrome c oxidase subunit 6, mitochondrial); CAC42_1018 (Uncharacterized protein); CAC42_1077 (Uncharacterized protein); CAC42_1200 (Uncharacterized protein); CAC42_889 (Uncharacterized protein); CAC42_429 (Epimerase domain-containing protein) -> Respirasome, and NAD(P)H-binding
CAC42_6508 (Uncharacterized protein); CAC42_6494 (L51_S25_CI-B8 domain-containing protein); CAC42_6807 (Uncharacterized protein); CAC42_1670 (Uncharacterized protein); CAC42_3755 (NADH dehydrogenase (Quinone), G subunit); CAC42_3776 (Cytochrome b-c1 complex subunit 2, mitochondrial); CAC42_1694 (NADH-ubiquinone oxidoreductase subunit, mitochondrial); CAC42_2193 (Complex1_30kDa domain-containing protein); CAC42_2099 (Pyrid_ox_like domain-containing protein); CAC42_724 (NAD(P)-bd_dom domain-containing protein); CAC42_2667 (Uncharacterized protein); CAC42_864 (NmrA domain-containing protein); CAC42_709 (Uncharacterized protein); CAC42_849 (Uncharacterized protein); CAC42_812 (NADH dehydrogenase [ubiquinone] 1 alpha subcomplex subunit); CAC42_4338 (Uncharacterized protein); CAC42_4412 (Cytochrome b-c1 complex subunit Rieske, mitochondrial); CAC42_4474 (U3 small nucleolar RNA-associated protein 22); CAC42_121 (NADH dehydrogenase); CAC42_218 (Lactobacillus shifted protein isoform B); CAC42_89 (NADH dehydrogenase [ubiquinone] flavoprotein 1, mitochondrial); CAC42_4573 (Uncharacterized protein); CAC42_4657 (Cytochrome c oxidase subunit 6B); CAC42_6991 (Uncharacterized protein); CAC42_3006 (Protein FMP52, mitochondrial); CAC42_3199 (ABC1 family protein, mitochondrial); CAC42_3217 (Cytochrome c1, heme protein, mitochondrial); CAC42_3967 (UPF0676 protein); CAC42_7626 (Uncharacterized protein); CAC42_5261 (Uncharacterized protein); CAC42_5309 (NADH-ubiquinone oxidoreductase subunit, mitochondrial); CAC42_2543 (Mitochondrial-processing peptidase subunit alpha); CAC42_7532 (Cytochrome c oxidase subunit 6A, mitochondrial); CAC42_7911 (Peroxisomal membrane protein LPX1); CAC42_7954 (NADH-ubiquinone oxidoreductase); CAC42_1462 (NADH-ubiquinone oxidoreductase 19.3 kDa subunit, mitochondrial); CAC42_1472 (Cytochrome b-c1 complex subunit 7); CAC42_5847 (NADH-ubiquinone oxidoreductase 49 kDa subunit, mitochondrial); CAC42_2894 (Uncharacterized protein); CAC42_2930 (Uncharacterized protein); CAC42_2933 (Uncharacterized protein); CAC42_2960 (NADH-ubiquinone oxidoreductase subunit, mitochondrial); CAC42_2682 (Uncharacterized protein); CAC42_2886 (Cytochrome c oxidase subunit 4, mitochondrial); CAC42_3538 (Cytochrome c oxidase subunit 6, mitochondrial); CAC42_1018 (Uncharacterized protein); CAC42_1200 (Uncharacterized protein); CAC42_889 (Uncharacterized protein); CAC42_429 (Epimerase domain-containing protein) -> Respirasome, and NAD(P)H-binding
CAC42_6508 (Uncharacterized protein); CAC42_6494 (L51_S25_CI-B8 domain-containing protein); CAC42_6807 (Uncharacterized protein); CAC42_1670 (Uncharacterized protein); CAC42_3755 (NADH dehydrogenase (Quinone), G subunit); CAC42_3776 (Cytochrome b-c1 complex subunit 2, mitochondrial); CAC42_1694 (NADH-ubiquinone oxidoreductase subunit, mitochondrial); CAC42_2193 (Complex1_30kDa domain-containing protein); CAC42_2099 (Pyrid_ox_like domain-containing protein); CAC42_2667 (Uncharacterized protein); CAC42_864 (NmrA domain-containing protein); CAC42_709 (Uncharacterized protein); CAC42_849 (Uncharacterized protein); CAC42_812 (NADH dehydrogenase [ubiquinone] 1 alpha subcomplex subunit); CAC42_4338 (Uncharacterized protein); CAC42_4412 (Cytochrome b-c1 complex subunit Rieske, mitochondrial); CAC42_4474 (U3 small nucleolar RNA-associated protein 22); CAC42_121 (NADH dehydrogenase); CAC42_218 (Lactobacillus shifted protein isoform B); CAC42_89 (NADH dehydrogenase [ubiquinone] flavoprotein 1, mitochondrial); CAC42_4573 (Uncharacterized protein); CAC42_4657 (Cytochrome c oxidase subunit 6B); CAC42_6991 (Uncharacterized protein); CAC42_3006 (Protein FMP52, mitochondrial); CAC42_3217 (Cytochrome c1, heme protein, mitochondrial); CAC42_7626 (Uncharacterized protein); CAC42_5261 (Uncharacterized protein); CAC42_5309 (NADH-ubiquinone oxidoreductase subunit, mitochondrial); CAC42_2543 (Mitochondrial-processing peptidase subunit alpha); CAC42_7532 (Cytochrome c oxidase subunit 6A, mitochondrial); CAC42_7954 (NADH-ubiquinone oxidoreductase); CAC42_1462 (NADH-ubiquinone oxidoreductase 19.3 kDa subunit, mitochondrial); CAC42_1472 (Cytochrome b-c1 complex subunit 7); CAC42_5847 (NADH-ubiquinone oxidoreductase 49 kDa subunit, mitochondrial); CAC42_2894 (Uncharacterized protein); CAC42_2930 (Uncharacterized protein); CAC42_2933 (Uncharacterized protein); CAC42_2960 (NADH-ubiquinone oxidoreductase subunit, mitochondrial); CAC42_2682 (Uncharacterized protein); CAC42_2886 (Cytochrome c oxidase subunit 4, mitochondrial); CAC42_3538 (Cytochrome c oxidase subunit 6, mitochondrial); CAC42_1018 (Uncharacterized protein); CAC42_1200 (Uncharacterized protein); CAC42_889 (Uncharacterized protein) -> Respirasome
